Organism: Glycine max
Source: MapMan bin assignment (MapMan store resource 533)

Genes assigned to this bin (3):
- LOC100782926 (AP-3 complex subunit mu)
- LOC100799191 (AP-3 complex subunit mu-1-like)
- LOC100791605 (AP-3 complex subunit mu)

MapMan bin: Vesicle trafficking > multi-pathway trafficking regulation > clathrin coated vesicle (CCV) machinery > AP-3 cargo adaptor complex > medium subunit mu (AP3M)
Identifier: 22.5.1.4.3
Parent bin: Vesicle trafficking > multi-pathway trafficking regulation > clathrin coated vesicle (CCV) machinery > AP-3 cargo adaptor complex
